A KEGG organism pathway
Organism: Pectobacterium polaris (Prokaryotes > Bacteria > Enterobacteria > Pectobacterium)
Genes are placed on KEGG's reference pathway by orthology. The organism may not use every step.
Only part of this genome's gene assignments is listed here.

Genes:
  BJK05_04795: permease [K00850; EC 2.7.1.11]
  BJK05_15485: 6-phosphofructokinase [K00850; EC 2.7.1.11]
  BJK05_09840: RNA degradosome polyphosphate kinase [K00937; EC 2.7.4.1]
  BJK05_19955: polyribonucleotide nucleotidyltransferase [K00962; EC 2.7.7.8]
  BJK05_10800: polynucleotide adenylyltransferase [K00970; EC 2.7.7.19]
  BJK05_11935: phosphopyruvate hydratase [K01689; EC 4.2.1.11]
  BJK05_14830: ATP-dependent DNA helicase RecQ [K03654; EC 5.6.2.4]
  BJK05_15055: ATP-dependent RNA helicase RhlB [K03732; EC 5.6.2.7]
  BJK05_19535: chaperonin GroL [K04077; EC 5.6.1.7]
  BJK05_19965: DEAD/DEAH family ATP-dependent RNA helicase [K05592; EC 5.6.2.7]
  BJK05_07855: ribonuclease E [K08300; EC 3.1.26.12]
  BJK05_02790: ATP-dependent RNA helicase RhlE [K11927; EC 5.6.2.7]
  BJK05_12215: ribonuclease R [K12573; EC 3.1.13.1]

This pathway is RNA degradation - Pectobacterium polaris.
KEGG pathway ppoa03018
Class: Genetic Information Processing > Folding, sorting and degradation
